A KEGG organism pathway
Organism: Nothobranchius furzeri (turquoise killifish) (Eukaryotes > Animals > Fishes > other Teleostei)
Genes are placed on KEGG's reference pathway by orthology. The organism may not use every step.

[Reaction sequence 1]
Step 1: sn-Glycerol 3-phosphate => 1-Acyl-sn-glycerol 3-phosphate. sn-Glycerol 3-phosphate + Acyl-CoA <=> 1-Acyl-sn-glycerol 3-phosphate + CoA (R00851, EC 2.3.1.15). Catalysed by glycerol-3-phosphate O-acyltransferase 1/2: gpam (107387850), gpat2 (107394178); glycerol-3-phosphate O-acyltransferase 3/4: gpat4 (107373223), gpat4 (107393727), agpat9l (107394281), gpat3 (107395182).
Step 2: 1-Acyl-sn-glycerol 3-phosphate => Phosphatidate. Phosphatidate + CoA <=> 1-Acyl-sn-glycerol 3-phosphate + Acyl-CoA (R02241, EC 2.3.1.51). Catalysed by lysophosphatidate acyltransferase: agpat2 (107374952); lysocardiolipin and lysophospholipid acyltransferase: lclat1 (107392161); lysophospholipid acyltransferase 1/2: 107372516, mboat1 (107378733), mboat2a (107392270); lysophosphatidic acid acyltransferase / lysophosphatidylinositol acyltransferase: 107373468, agpat3 (107390227); lysophosphatidiate acyltransferase: agpat5 (107395868).
Step 3: Phosphatidate => 1,2-Diacyl-sn-glycerol. Phosphatidate + H2O <=> 1,2-Diacyl-sn-glycerol + Orthophosphate (R02239, EC 3.1.3.4). Catalysed by phospholipid phosphatase: 107372722, plpp1a (107374730), ppap2d (107378305), 107390436, plpp2a (107392136), plpp2b (107393195), plpp3 (107393437), 107394137; phosphatidate phosphatase LPIN: 107375213, lpin1b (107378054), 107382518, lpin2 (107383782), zgc:123305 (107385524); diacylglycerol diphosphate phosphatase / phosphatidate phosphatase: plpp4 (107375395), plpp5 (107394242).
Step 4: 1,2-Diacyl-sn-glycerol => Triacylglycerol. Triacylglycerol + CoA <=> 1,2-Diacyl-sn-glycerol + Acyl-CoA (R02251, EC 2.3.1.20). Catalysed by diacylglycerol O-acyltransferase 1: 107389273, dgat1a (107394608), dgat1b (107395184); diacylglycerol O-acyltransferase 2: dgat2 (107386011), mogat3b (107386510).

[Reaction sequence 2]
Step 1: Triacylglycerol => 1,2-Diacyl-sn-glycerol. Triacylglycerol + H2O <=> 1,2-Diacyl-sn-glycerol + Fatty acid (R02250, EC 3.1.1.3). Catalysed by bile salt-stimulated lipase: cel.1 (107375134), 107386168; patatin-like phospholipase domain-containing protein 3: pnpla3 (107381587); pancreatic lipase-related protein 1: 107372330; patatin-like phospholipase domain-containing protein 2: 107388365, 107388367, pnpla2 (107388678), pnpla1 (107390959); hepatic triacylglycerol lipase: lipca (107381375); endothelial lipase: lipg (107394296).
Step 2: 1,2-Diacyl-sn-glycerol => 1-Acylglycerol. 1,2-Diacyl-sn-glycerol + H2O <=> 1-Acylglycerol + Fatty acid (R02687, EC 3.1.1.3). Catalysed by bile salt-stimulated lipase: cel.1, 107386168; patatin-like phospholipase domain-containing protein 3: pnpla3; pancreatic lipase-related protein 1: 107372330; patatin-like phospholipase domain-containing protein 2: 107388365, 107388367, pnpla2, pnpla1; hepatic triacylglycerol lipase: lipca; endothelial lipase: lipg.
Step 3: 1-Acylglycerol => Glycerol. 1-Acylglycerol + H2O <=> Glycerol + Fatty acid (R01351, EC 3.1.1.23). Catalysed by acylglycerol lipase: mgll (107390599); abhydrolase domain-containing protein 16A: abhd16a (107379500).

[Further reactions]
  Glycerol => sn-Glycerol 3-phosphate. ATP + Glycerol <=> ADP + sn-Glycerol 3-phosphate (R00847, EC 2.7.1.30). Catalysed by glycerol kinase: gk (107377249), 107382751.
  1-Acylglycerol => 1-Acyl-sn-glycerol 3-phosphate. ATP + 1-Acylglycerol <=> ADP + 1-Acyl-sn-glycerol 3-phosphate (R02757, EC 2.7.1.94). Catalysed by acylglycerol kinase: agk (107389356).
  1-Acylglycerol => 1,2-Diacyl-sn-glycerol. Acyl-CoA + 1-Acylglycerol <=> CoA + 1,2-Diacyl-sn-glycerol (R03755, EC 2.3.1.22). Catalysed by 2-acylglycerol O-acyltransferase 2: mogat3a (107374388), mogat2 (107386009); DGAT1/2-independent enzyme synthesizing storage lipids: tmem68 (107384341).
  1,2-Diacyl-sn-glycerol => Phosphatidate. ATP + 1,2-Diacyl-sn-glycerol <=> ADP + Phosphatidate (R02240, EC 2.7.1.107). Catalysed by diacylglycerol kinase (ATP): si:dkey-172j4.3 (107376992), dgkb (107379192), dgkd (107379929), dgkq (107380880), dgkab (107385616), dgki (107387345), dgkzb (107389118), dgkg (107389555), dgkaa (107390385), dgke (107395723).
  Digalactosyl-diacylglycerol => 1,2-Diacyl-3-beta-D-galactosyl-sn-glycerol. Digalactosyl-diacylglycerol + H2O <=> 1,2-Diacyl-3-beta-D-galactosyl-sn-glycerol + D-Galactose (R04470, EC 3.2.1.22). Catalysed by alpha-galactosidase: gla (107377699).
  Triacylglycerol => Fatty acid + 1,2-Diacyl-sn-glycerol. Glycerol + Fatty acid <=> Triacylglycerol (R01350, EC 3.1.1.34). Catalysed by lipoprotein lipase: lpl2a (107393172), lpla (107393174).
  1-Acylglycerol => 1,2-Diacyl-sn-glycerol. 2,3-Dehydroacyl-CoA + 1-Acylglycerol <=> CoA + 1,2-Diacyl-sn-glycerol (R03756, EC 2.3.1.22). Catalysed by 2-acylglycerol O-acyltransferase 2: mogat3a, mogat2; DGAT1/2-independent enzyme synthesizing storage lipids: tmem68.
  Glycerone => Glycerone phosphate. ATP + Glycerone <=> ADP + Glycerone phosphate (R01011, EC 2.7.1.29). Catalysed by triose/dihydroxyacetone kinase / FAD-AMP lyase (cyclizing): tkfc (107397385).
  Glycerol <=> D-Glyceraldehyde. Glycerol + NAD+ <=> D-Glyceraldehyde + NADH + H+ (R01036, EC 1.1.1.21). Catalysed by aldehyde reductase: 107384342.
  D-Glyceraldehyde <=> D-Glycerate. D-Glyceraldehyde + NAD+ + H2O <=> D-Glycerate + NADH + H+ (R01752, EC 1.2.1.3). Catalysed by aldehyde dehydrogenase (NAD+): aldh16a1 (107376196), aldh2 (107378988), 107380741, 107380742, aldh3a2b (107386903); aldehyde dehydrogenase family 9 member A1: aldh9a1b (107384405), aldh9a1a.1 (107387362); aldehyde dehydrogenase family 7 member A1: aldh7a1 (107392683).
  D-Glycerate => 2-Phospho-D-glycerate. D-Glycerate + ATP <=> 2-Phospho-D-glycerate + ADP (R08572, EC 2.7.1.165). Catalysed by glycerate 2-kinase: glyctk (107385236).
  Glycerol <=> D-Glyceraldehyde. Glycerol + NADP+ <=> D-Glyceraldehyde + NADPH + H+ (R01041, EC 1.1.1.2, 1.1.1.21). Catalysed by alcohol dehydrogenase (NADP+): akr1a1b (107387343), akr1a1a (107393930); aldehyde reductase: 107384342.

This pathway is Glycerolipid metabolism - Nothobranchius furzeri (turquoise killifish).
KEGG pathway nfu00561
Class: Metabolism > Lipid metabolism

[Modules complete in this genome]
  Acylglycerol degradation (M00098)
  Triacylglycerol biosynthesis (M00089)
